MapMan bin: RNA biosynthesis > organelle machinery > RNA polymerase activities > plastid-encoded RNA polymerase (PEP) complex > regulatory co-factor components
Species: Zoysia japonica ssp. nagirizaki
Database: MapMan bin assignment (PLAZA 5.0)
Identifier: 15.6.1.2.3
Parent bin: RNA biosynthesis > organelle machinery > RNA polymerase activities > plastid-encoded RNA polymerase (PEP) complex
Child terms with annotated genes: RNA biosynthesis > organelle machinery > RNA polymerase activities > plastid-encoded RNA polymerase (PEP) complex > regulatory co-factor components > component TAC5 (1); RNA biosynthesis > organelle machinery > RNA polymerase activities > plastid-encoded RNA polymerase (PEP) complex > regulatory co-factor components > FSD2-interacting component PRDA1 (1); RNA biosynthesis > organelle machinery > RNA polymerase activities > plastid-encoded RNA polymerase (PEP) complex > regulatory co-factor components > component TAC7 (1); RNA biosynthesis > organelle machinery > RNA polymerase activities > plastid-encoded RNA polymerase (PEP) complex > regulatory co-factor components > component TAC9 (1); RNA biosynthesis > organelle machinery > RNA polymerase activities > plastid-encoded RNA polymerase (PEP) complex > regulatory co-factor components > component TAC13 (2); RNA biosynthesis > organelle machinery > RNA polymerase activities > plastid-encoded RNA polymerase (PEP) complex > regulatory co-factor components > component TAC16 (1); RNA biosynthesis > organelle machinery > RNA polymerase activities > plastid-encoded RNA polymerase (PEP) complex > regulatory co-factor components > component TAC18 (2); RNA biosynthesis > organelle machinery > RNA polymerase activities > plastid-encoded RNA polymerase (PEP) complex > regulatory co-factor components > component PRIN2 (2)

RNA biosynthesis > organelle machinery > RNA polymerase activities > plastid-encoded RNA polymerase (PEP) complex > regulatory co-factor components > component TAC5 (1):
Zjn_sc00004.1.g04350.1.sm.mkhc

RNA biosynthesis > organelle machinery > RNA polymerase activities > plastid-encoded RNA polymerase (PEP) complex > regulatory co-factor components > FSD2-interacting component PRDA1 (1):
Zjn_sc00114.1.g00610.1.sm.mkhc

RNA biosynthesis > organelle machinery > RNA polymerase activities > plastid-encoded RNA polymerase (PEP) complex > regulatory co-factor components > component TAC7 (1):
Zjn_sc00011.1.g01160.1.sm.mkhc

RNA biosynthesis > organelle machinery > RNA polymerase activities > plastid-encoded RNA polymerase (PEP) complex > regulatory co-factor components > component TAC9 (1):
- Zjn_sc00034.1.g01310.1.am.mkhc

RNA biosynthesis > organelle machinery > RNA polymerase activities > plastid-encoded RNA polymerase (PEP) complex > regulatory co-factor components > component TAC13 (2):
- Zjn_sc00013.1.g08970.1.am.mk
- Zjn_sc00013.1.g08980.1.es.mkhc

RNA biosynthesis > organelle machinery > RNA polymerase activities > plastid-encoded RNA polymerase (PEP) complex > regulatory co-factor components > component TAC16 (1):
Zjn_sc00158.1.g00260.1.sm.mkhc

RNA biosynthesis > organelle machinery > RNA polymerase activities > plastid-encoded RNA polymerase (PEP) complex > regulatory co-factor components > component TAC18 (2):
- Zjn_sc00064.1.g00850.1.sm.mk
- Zjn_sc00059.1.g01880.1.sm.mk

RNA biosynthesis > organelle machinery > RNA polymerase activities > plastid-encoded RNA polymerase (PEP) complex > regulatory co-factor components > component PRIN2 (2):
- Zjn_sc00018.1.g06440.1.sm.mkhc
- Zjn_sc00039.1.g04370.1.sm.mkhc
